2838470.7 (emmamglass/ProbioticsAndWomensHealth): Selenocompound metabolism
Organism: Candidatus Bacteroides intestinigallinarum
6 reactions and 26 genes.
The model file names no subsystems; reactions are grouped by the subsystem or pathway that their identifiers have in BiGG, VMH, KEGG or MetaCyc, so a group may be only a fragment of its pathway.
Identifiers like boa:Bovatus_01432 are KEGG genes, often of other species, which seem to stand in for this genome's matching genes.

reaction | equation | compartment | EC | gene rule | PMID
rxn03379_c: Selenocystathionine L-homocysteine-lyase (deaminating) | Selenocystathionine + H2O <=> Selenohomocysteine + NH3 + Pyruvate | cytosol | 4.4.1.8 | boa:Bovatus_01432 or boa:Bovatus_04394 | -
rxn16206_c: 5-methyltetrahydropteroyltri-L-glutamate:L-selenohomocysteine Se-methyltransferase | 5-Methyltetrahydropteroyltri-L-glutamate + Selenohomocysteine <=> Tetrahydropteroyltri-L-glutamate + Selenomethionine | cytosol | 2.1.1.13, 2.1.1.14 | boa:Bovatus_00072 or tpz:Tph_c05860 or eel:EUBELI_01383 or daa:AKL17_2636 or parc:CI960_12965 | -
rxn23129_c: ATP:selenate adenylyltransferase | Selenate + ATP <=> Adenylylselenate + PPi | cytosol | 2.7.7.4 | fte:Fluta_3921 or alus:STSP2_00020 or aol:S58_11700 or boa:Bovatus_00263 or gxl:H845_1736 or swp:swp_1589 or bbt:BBta_6984 or fer:FNB15_04195 or boa:Bovatus_00262 | -
rxn32752_c: Hydrogen selenide:NADP+ oxidoreductase | Selenite + 3 NADPH + 4 H+ <=> Selenide + 3 H2O + 3 NADP | cytosol | 1.8.1.-, 1.8.1.9 | goq:ACH46_10195 or boa:Bovatus_04569 or tnr:Thena_0898 or mthn:4412656_02447 or bprs:CK3_07190 or mgro:FZ046_18450 or riv:Riv7116_3851 or tfa:BW733_11380 or thn:NK55_06300 | -
rxn27531_c: Selenide,Water Dikinase | H2O + ATP + Selenide <=> Selenophosphate + Phosphate + AMP + H+ | cytosol | 2.7.9.3 | bmed:GYM46_14115 | -
rxn16213_c: methaneselenol:NADP+ oxidoreductase | Methylselenic acid + 2 NADPH + 3 H+ <=> Methaneselenol + 2 H2O + 2 NADP | cytosol | 1.8.1.9 | goq:ACH46_10195 or boa:Bovatus_04569 or tnr:Thena_0898 or mthn:4412656_02447 or bprs:CK3_07190 or mgro:FZ046_18450 or riv:Riv7116_3851 or tfa:BW733_11380 or thn:NK55_06300 | -

Genes: boa:Bovatus_01432, boa:Bovatus_04394, boa:Bovatus_00072, tpz:Tph_c05860, eel:EUBELI_01383, daa:AKL17_2636, parc:CI960_12965, fte:Fluta_3921, alus:STSP2_00020, aol:S58_11700, boa:Bovatus_00263, gxl:H845_1736, swp:swp_1589, bbt:BBta_6984, fer:FNB15_04195, boa:Bovatus_00262, goq:ACH46_10195, boa:Bovatus_04569, tnr:Thena_0898, mthn:4412656_02447, bprs:CK3_07190, mgro:FZ046_18450, riv:Riv7116_3851, tfa:BW733_11380, thn:NK55_06300, bmed:GYM46_14115